Pathway: Fructose and mannose metabolism - Punctularia strigosozonata
KEGG pathway psq00051
Organism: Punctularia strigosozonata (Eukaryotes > Fungi > Basidiomycetes > Agaricomycetes)
The steps and any description are KEGG's general ones. This genome's genes are matched to them by orthology.
Class: Metabolism > Carbohydrate metabolism

GDP-Man biosynthesis, Man => GDP-Man (module M01015, complete in this genome)
1) D-Mannose => D-Mannose 6-phosphate. ATP + D-Mannose <=> ADP + D-Mannose 6-phosphate (R01326, EC 2.7.1.1). Catalysed by hexokinase: PUNSTDRAFT_81279, PUNSTDRAFT_64859.
2) D-Mannose 6-phosphate <=> D-Mannose 1-phosphate (R01818, EC 5.4.2.8). Catalysed by phosphomannomutase: PUNSTDRAFT_106336.
3) D-Mannose 1-phosphate => GDP-mannose. GTP + D-Mannose 1-phosphate <=> Diphosphate + GDP-mannose (R00885, EC 2.7.7.13). Catalysed by mannose-1-phosphate guanylyltransferase: PUNSTDRAFT_50823.

GDP-L-Fuc biosynthesis, GDP-Man => GDP-L-Fuc (module M01016, complete in this genome)
1) GDP-mannose => GDP-4-dehydro-6-deoxy-D-mannose. GDP-mannose <=> GDP-4-dehydro-6-deoxy-D-mannose + H2O (R00888, EC 4.2.1.47). Catalysed by GDPmannose 4,6-dehydratase: PUNSTDRAFT_41670.
2) GDP-4-dehydro-6-deoxy-D-mannose => GDP-L-fucose. GDP-L-fucose + NADP+ <=> GDP-4-dehydro-6-deoxy-D-mannose + NADPH + H+ (R05692, EC 1.1.1.271). Catalysed by GDP-L-fucose synthase: PUNSTDRAFT_96336, PUNSTDRAFT_141527.

Further reactions
* D-Fructose 6-phosphate <=> D-Mannose 6-phosphate. D-Mannose 6-phosphate <=> D-Fructose 6-phosphate (R00772, EC 5.3.1.8). Catalysed by mannose-6-phosphate isomerase: PUNSTDRAFT_140651, PUNSTDRAFT_118439.
* D-Fructose => D-Fructose 6-phosphate. ATP + D-Fructose <=> ADP + D-Fructose 6-phosphate (R00760, EC 2.7.1.1). Catalysed by hexokinase: PUNSTDRAFT_81279, PUNSTDRAFT_64859.
* D-Fructose 6-phosphate => D-Fructose 1,6-bisphosphate. ATP + D-Fructose 6-phosphate <=> ADP + D-Fructose 1,6-bisphosphate (R00756, EC 2.7.1.11). Catalysed by 6-phosphofructokinase 1: PUNSTDRAFT_43988.
* D-Fructose 1,6-bisphosphate => D-Fructose 6-phosphate. D-Fructose 1,6-bisphosphate + H2O <=> D-Fructose 6-phosphate + Orthophosphate (R00762, EC 3.1.3.11). Catalysed by fructose-1,6-bisphosphatase I: PUNSTDRAFT_105041.
* D-Fructose 1,6-bisphosphate <=> D-Glyceraldehyde 3-phosphate. D-Fructose 1,6-bisphosphate <=> Glycerone phosphate + D-Glyceraldehyde 3-phosphate (R01068, EC 4.1.2.13). Catalysed by fructose-bisphosphate aldolase, class II: PUNSTDRAFT_134528.
* D-Glyceraldehyde 3-phosphate <=> Glycerone phosphate (R01015, EC 5.3.1.1). Catalysed by triosephosphate isomerase (TIM): PUNSTDRAFT_54954.
* beta-D-Fructose 2,6-bisphosphate => D-Fructose 6-phosphate. beta-D-Fructose 2,6-bisphosphate + H2O <=> D-Fructose 6-phosphate + Orthophosphate (R00763, EC 3.1.3.46). Catalysed by 6-phosphofructo-2-kinase / fructose-2,6-biphosphatase 2: PUNSTDRAFT_144207; 6-phosphofructo-2-kinase / fructose-2,6-biphosphatase 4: PUNSTDRAFT_68843.
* D-Fructose 1-phosphate <=> Glycerone phosphate + D-Glyceraldehyde (R02568, EC 4.1.2.13). Catalysed by fructose-bisphosphate aldolase, class II: PUNSTDRAFT_134528.
* 1,4-beta-D-Mannan => D-Mannose. 1,4-beta-D-Mannan + (n-1) H2O <=> n D-Mannose (R01332, EC 3.2.1.78). Catalysed by mannan endo-1,4-beta-mannosidase: PUNSTDRAFT_154760, PUNSTDRAFT_111907, PUNSTDRAFT_133005.
* L-Rhamnofuranose => L-Rhamnono-1,4-lactone. L-Rhamnofuranose + NAD+ <=> L-Rhamnono-1,4-lactone + NADH + H+ (R03942, EC 1.1.1.173). Catalysed by L-rhamnose 1-dehydrogenase: PUNSTDRAFT_48714.
* D-Sorbitol <=> D-Fructose. D-Sorbitol + NAD+ <=> D-Fructose + NADH + H+ (R00875, EC 1.1.1.14). Catalysed by L-iditol 2-dehydrogenase: PUNSTDRAFT_87680.
* L-Sorbose => D-Sorbitol. D-Sorbitol + NADP+ <=> L-Sorbose + NADPH + H+ (R07346, EC 1.1.1.289). Catalysed by sorbose reductase: PUNSTDRAFT_83219.
* L-Fuconate => 2-Dehydro-3-deoxy-L-fuconate. L-Fuconate <=> 2-Dehydro-3-deoxy-L-fuconate + H2O (R03688, EC 4.2.1.68). Catalysed by L-fuconate dehydratase: PUNSTDRAFT_82873.
* L-Rhamnose => L-Rhamnono-1,4-lactone. L-Rhamnose + NADP+ <=> L-Rhamnono-1,4-lactone + NADPH + H+ (R10788, EC 1.1.1.377, 1.1.1.378). Catalysed by L-rhamnose 1-dehydrogenase: PUNSTDRAFT_48714.
* L-Rhamnose => L-Rhamnono-1,4-lactone. L-Rhamnose + NAD+ <=> L-Rhamnono-1,4-lactone + NADH + H+ (R10995, EC 1.1.1.378). Catalysed by L-rhamnose 1-dehydrogenase: PUNSTDRAFT_48714.

Modules complete in this genome
* GDP-L-Fuc biosynthesis, GDP-Man => GDP-L-Fuc (M01016)
* GDP-Man biosynthesis, Man => GDP-Man (M01015)
* GDP-Man biosynthesis, Fru-6P => GDP-Man (M01000)
